SPSB1: predicted functional interactions
Reactome functional interaction network. Organism: Homo sapiens.

- SPSB1 has a predicted functional interaction (classifier score) with SPSB4 (0.96).